Leukotriene B4 biosynthesis in Urocolius indicus

Class: Lipid metabolism. Proteins placed by automatic annotation (unreviewed entries).

Member: leukotriene-A4 hydrolase (EC 3.3.2.6). Genes: Lta4h (UROIND_R04756, A0A852K954)
  leukotriene A4 + H2O = leukotriene B4 [RHEA:22324]
